cuticular wax biosynthesis

Organism: Oryza barthii
Source: ObarthiiCyc enzyme list, placed on PMN pathways by enzyme name (computationally predicted pathway/genome database)

Reaction steps:
1. a very-long-chain fatty acyl-CoA + NADPH + H+ => a very-long-chain fatty aldehyde + coenzyme A + NADP+ (EC 1.2.1; RXN-1021)
   no enzyme is linked to this step in the database
2. a very-long-chain fatty aldehyde => an alkane + carbon monoxide (EC 4.1.99.5; RXN-1025)
   enzyme: fatty aldehyde decarbonylase, encoded by OBART02G37060, OBART06G23140, OBART09G10930, OBART10G12880, OBART02G05980, OBART04G18500, OBART02G17470, OBART02G24440
3. an alkane => a secondary alcohol (RXN-1022)
   enzyme: midchain alkane hydroxylase, encoded by OBART03G03020, OBART03G03130, OBART03G03140, OBART08G08100, OBART08G08130
4. a secondary alcohol + an oxidized electron carrier => a ketone + a reduced two electron carrier (EC 1.1.99; RXN-1023)
   no enzyme is linked to this step in the database
5. a very-long-chain fatty acyl-CoA + 2 NADPH + 2 H+ => a very-long-chain fatty alcohol + 2 NADP+ + coenzyme A (EC 1.2.1; RXNQT-4192)
   no enzyme is linked to this step in the database
6. a very-long-chain fatty alcohol + a long-chain fatty acyl-CoA => a wax ester + coenzyme A (EC 2.3.1.75; RXNQT-4193)
   no enzyme is linked to this step in the database

Genes (13): OBART02G37060, OBART06G23140, OBART09G10930, OBART10G12880, OBART02G05980, OBART04G18500, OBART02G17470, OBART02G24440, OBART03G03020, OBART03G03130, OBART03G03140, OBART08G08100, OBART08G08130

Identifier: PWY-282
Pathway class: Epidermal Structures; Fatty Acid and Lipid Biosynthesis
Linked pathways: a very-long-chain fatty acyl-CoA -> very long chain fatty acid biosynthesis I
Evidence in the reference record: experimental
References: PMID 10330468, 16980563, 18621978, 17905869

Summary (from the reference record of this pathway):
Above-ground epidermal surfaces of vascular plants are covered by a lipophilic layer known as the cuticle. Plant cuticles are composed of cutin (cutin biosynthesis) and cuticular wax. The major components of cuticular wax are very long chain fatty acids (chain length is greater than 18 carbon) and very long chain fatty acid derived aldehydes, alkanes, secondary alcohols, ketones, primary alcohols, and wax esters. The composition of cuticular wax varies among species and even within species in different tissues and at different developmental stages.
